Organism: Sphaerotilus hippei. Proteins placed by automatic annotation (unreviewed entries).

Sub-pathway: pyridoxal 5'-phosphate from pyridoxine 5'-phosphate
Step 1 of 1: pyridoxal 5'-phosphate synthase (EC 1.4.3.5). Genes: pdxH (C7444_10242, A0A318HC78)
  pyridoxine 5'-phosphate + O2 = pyridoxal 5'-phosphate + H2O2 [RHEA:15149]
  pyridoxamine 5'-phosphate + O2 + H2O = pyridoxal 5'-phosphate + H2O2 + NH4(+) [RHEA:15817]

Pathway: pyridoxal 5'-phosphate salvage (cofactor metabolism) in Sphaerotilus hippei.
